Organism: Poseidonocella sedimentorum. Proteins placed by automatic annotation (unreviewed entries).

Member: glycerol-3-phosphate dehydrogenase [NAD(P)(+)] (EC 1.1.1.94); glycerol-3-phosphate dehydrogenase (NAD(+)) (EC 1.1.1.8). Genes: gpsA (SAMN04515673_102436, A0A1I6D8W5)
  sn-glycerol 3-phosphate + NAD(+) = dihydroxyacetone phosphate + NADH + H(+) [RHEA:11092]
  sn-glycerol 3-phosphate + NADP(+) = dihydroxyacetone phosphate + NADPH + H(+) [RHEA:11096]

Pathway: glycerophospholipid metabolism (membrane lipid metabolism) in Poseidonocella sedimentorum.
